TCA cycle II (plants and fungi) in Pylaiella littoralis
Subsystem of phaeogem Pylaiella littoralis, a genome-scale metabolic model of Pylaiella littoralis. It holds 7 reactions and 21 genes.

1. (S)-Malate hydro-lyase (FUMHYDR-RXN)
   (S)-malate <-> fumarate + H2O  (cytosol)
   Genes: (P_littoralis_Contig923_16_5) or (P_littoralis_Contig11_9_2) or (P_littoralis_Contig750_8_1)

2. RXN-14971
   succinate + an electron-transfer quinone <-> an electron-transfer quinol + fumarate  (cytosol)
   Genes: (P_littoralis_Contig588_37_1) or (P_littoralis_Contig1204_7_1) or (P_littoralis_Contig980_15_1) or (P_littoralis_Contig35_190_1) or (P_littoralis_Contig137_25_1)

3. Beta-ketoglutaric-isocitric carboxylase (ISOCITRATE-DEHYDROGENASE-NAD+-RXN)
   D-threo-isocitrate + NAD+ -> 2-oxoglutarate + CO2 + NADH  (cytosol)
   Genes: (P_littoralis_Contig1_438_3) or (P_littoralis_Contig183_81_6) or (P_littoralis_Contig40_62_2)

4. 2-oxoglutarate dehydrogenase complex (2OXOGLUTARATEDEH-RXN)
   2-oxoglutarate + CoA + NAD+ -> succinyl-CoA + CO2 + NADH  (cytosol)
   Genes: P_littoralis_Contig15_174_1

5. Succinate:CoA ligase (ADP-forming) (SUCCCOASYN-RXN)
   succinate + CoA + ATP <-> ADP + phosphate + succinyl-CoA  (cytosol)
   Genes: (P_littoralis_Contig573_34_1) or (P_littoralis_Contig1074_11_1)

6. (S)-malate:NAD+ oxidoreductase (MALATE-DEH-RXN)
   (S)-malate + NAD+ <-> oxaloacetate + NADH + H+  (cytosol)
   Genes: (P_littoralis_Contig65_30_2) or (P_littoralis_Contig23_117_3) or (P_littoralis_Contig543_39_1) or (P_littoralis_Contig548_13_1) or (P_littoralis_Contig36_151_1) or (P_littoralis_Contig36_151_1 and P_littoralis_Contig543_39_1) or (P_littoralis_Contig543_28_2)

7. Citrate oxaloacetate-lyase ((pro-3S)-CH2COO- -> acetyl-CoA) (CITSYN-RXN)
   acetyl-CoA + H2O + oxaloacetate -> citrate + CoA + H+  (cytosol)
   Genes: P_littoralis_Contig67_42_1

Genes: P_littoralis_Contig15_174_1, P_littoralis_Contig67_42_1, P_littoralis_Contig923_16_5, P_littoralis_Contig11_9_2, P_littoralis_Contig750_8_1, P_littoralis_Contig1_438_3, P_littoralis_Contig183_81_6, P_littoralis_Contig40_62_2, P_littoralis_Contig65_30_2, P_littoralis_Contig23_117_3, P_littoralis_Contig543_39_1, P_littoralis_Contig548_13_1, P_littoralis_Contig36_151_1, P_littoralis_Contig543_28_2, P_littoralis_Contig588_37_1, P_littoralis_Contig1204_7_1, P_littoralis_Contig980_15_1, P_littoralis_Contig35_190_1, P_littoralis_Contig137_25_1, P_littoralis_Contig573_34_1, P_littoralis_Contig1074_11_1